Organism: Rhizobium esperanzae. Proteins placed by automatic annotation (unreviewed entries).

Member: cellulose synthase (UDP-forming) (EC 2.4.1.12). Genes: GGE15_004599 (A0A7W6UQ08)
  [(1->4)-beta-D-glucosyl](n) + UDP-alpha-D-glucose = [(1->4)-beta-D-glucosyl](n+1) + UDP + H(+) [RHEA:19929]
Other members. Genes: GGE15_004600 (A0A7W6UQD7)

Pathway: bacterial cellulose biosynthesis (glycan metabolism) in Rhizobium esperanzae.
